# Retinol metabolism - Pyxicephalus adspersus (African bullfrog)
KEGG pathway pads00830
Organism: Pyxicephalus adspersus (African bullfrog) (Eukaryotes > Animals > Amphibians > Anura)
Projected from a reference pathway through KEGG orthologs, so not all of it need apply to this organism.
Only part of this genome's gene assignments is listed here.
Class: Metabolism > Metabolism of cofactors and vitamins

Reactions:
* beta-Carotene => Retinal. beta-Carotene + Oxygen <=> 2 Retinal (R00032, EC 1.13.11.63). Catalysed by beta-carotene 15,15'-dioxygenase: 140321321, BCO1 (140338578).
* Retinal => Retinoate. Retinal + NAD+ + H2O <=> Retinoate + NADH + H+ (R02123, EC 1.2.1.36). Catalysed by retinal dehydrogenase: ALDH1A3 (140322575), ALDH1A2 (140324434), ALDH1A1 (140325986).
* Retinoate => all-trans-18-Hydroxyretinoic acid. Retinoate + [Reduced NADPH---hemoprotein reductase] + Oxygen <=> all-trans-18-Hydroxyretinoic acid + [Oxidized NADPH---hemoprotein reductase] + H2O (R08390, EC 1.14.14.1, 1.14.14.-). Catalysed by cytochrome P450 family 2 subfamily A: 140343581; cytochrome P450 family 26 subfamily A: CYP26A1 (140339729); cytochrome P450 family 26 subfamily B: CYP26B1 (140327315); cytochrome P450 family 26 subfamily C: CYP26C1 (140339611).
* Retinoate => all-trans-5,6-Epoxyretinoic acid. Retinoate + NADPH + H+ + Oxygen <=> all-trans-5,6-Epoxyretinoic acid + NADP+ + H2O (R08391, EC 1.14.14.1). Catalysed by cytochrome P450 family 2 subfamily A: 140343581.
* Retinoate => all-trans-4-Hydroxyretinoic acid. Retinoate + [Reduced NADPH---hemoprotein reductase] + Oxygen <=> all-trans-4-Hydroxyretinoic acid + [Oxidized NADPH---hemoprotein reductase] + H2O (R08392, EC 1.14.14.1, 1.14.14.-). Catalysed by cytochrome P450 family 2 subfamily A: 140343581; cytochrome P450 family 26 subfamily A: CYP26A1; cytochrome P450 family 26 subfamily B: CYP26B1; cytochrome P450 family 26 subfamily C: CYP26C1.
* Retinal => Retinoate. Retinal + Oxygen + H2O <=> Retinoate + Hydrogen peroxide (R02125, EC 1.2.3.1). Catalysed by aldehyde oxidase: 140335786.
* 11-cis-Retinal <=> 11-cis-Retinol. 11-cis-Retinol + NAD+ <=> 11-cis-Retinal + NADH + H+ (R03048, EC 1.1.1.315, 1.1.1.-). Catalysed by 11-cis-retinol dehydrogenase / 3alpha-hydroxysteroid dehydrogenase: RDH5 (140329014); retinol dehydrogenase 10: RDH10 (140330709).
* 11-cis-Retinol => 11-cis-Retinyl palmitate. Palmitoyl-CoA + 11-cis-Retinol <=> CoA + 11-cis-Retinyl palmitate (R08381, EC 2.3.1.76). Catalysed by diacylglycerol O-acyltransferase 1: DGAT1 (140331854).
* 11-cis-Retinol => 11-cis-Retinyl palmitate. Palmitoylphosphatidylcholine + 11-cis-Retinol <=> 11-cis-Retinyl palmitate + 2-Acyl-sn-glycero-3-phosphocholine (R08389, EC 2.3.1.135). Catalysed by phosphatidylcholine-retinol O-acyltransferase: LRAT (140326927), 140326928.
* 11-cis-Retinal <=> 11-cis-Retinol. 11-cis-Retinol + NADP+ <=> 11-cis-Retinal + NADPH + H+ (R08380, EC 1.1.1.-). Catalysed by retinol dehydrogenase 10: RDH10.
* 9-cis-Retinol <=> 9-cis-Retinal. 9-cis-Retinol + NAD+ <=> 9-cis-Retinal + NADH + H+ (R08382, EC 1.1.1.315). Catalysed by 11-cis-retinol dehydrogenase / 3alpha-hydroxysteroid dehydrogenase: RDH5.
* 9-cis-Retinal => 9-cis-Retinoic acid. 9-cis-Retinal + Oxygen + H2O <=> 9-cis-Retinoic acid + Hydrogen peroxide (R08384, EC 1.2.3.1). Catalysed by aldehyde oxidase: 140335786.
* 9-cis-Retinal => 9-cis-Retinoic acid. 9-cis-Retinal + NAD+ + H2O <=> 9-cis-Retinoic acid + NADH + H+ (R08385, EC 1.2.1.36). Catalysed by retinal dehydrogenase: ALDH1A3, ALDH1A2, ALDH1A1.
* Retinol <=> Retinal. Retinol + NAD+ <=> Retinal + NADH + H+ (R02124, EC 1.1.1.1, 1.1.1.105). Catalysed by S-(hydroxymethyl)glutathione dehydrogenase / alcohol dehydrogenase: 140326735; alcohol dehydrogenase 1/7: 140326739, 140326742; alcohol dehydrogenase 4: 140326736; all-trans-retinol dehydrogenase (NAD+): SDR16C5 (140330773); dehydrogenase/reductase SDR family member 7C: DHRS7C (140325447).
* Retinol => Retinyl ester. Acyl-CoA + Retinol <=> CoA + Retinyl ester (R02366, EC 2.3.1.76). Catalysed by diacylglycerol O-acyltransferase 1: DGAT1.
* Retinyl ester => Retinol. Retinyl palmitate + H2O <=> Retinol + Hexadecanoic acid (R02368, EC 3.1.1.-). Catalysed by patatin-like phospholipase domain-containing protein 4: 140321243, PNPLA4 (140333378).
* Retinol <=> Retinyl palmitate. Palmitoyl-CoA + Retinol <=> CoA + Retinyl palmitate (R02367, EC 2.3.1.76). Catalysed by diacylglycerol O-acyltransferase 1: DGAT1.
* Retinol <=> Retinal. Retinol + NADP+ <=> Retinal + NADPH + H+ (R08379, EC 1.1.1.300, 1.1.1.-). Catalysed by short-chain dehydrogenase/reductase 3: DHRS3 (140340827); retinol dehydrogenase 8: RDH8 (140322964), 140336630; retinol dehydrogenase 10: RDH10; retinol dehydrogenase 13: RDH13 (140329071).
* Retinol => Retinyl ester. Phosphatidylcholine + Retinol <=> 2-Acyl-sn-glycero-3-phosphocholine + Retinyl ester (R08387, EC 2.3.1.135). Catalysed by phosphatidylcholine-retinol O-acyltransferase: LRAT, 140326928.
* Retinyl ester => 11-cis-Retinol. Retinyl ester + H2O <=> 11-cis-Retinol + Fatty acid (R08388, EC 3.1.1.64). Catalysed by retinoid isomerohydrolase / lutein isomerase: RPE65 (140336398).
* Retinol => all-trans-3,4-Didehydroretinol. Retinol + 2 Reduced adrenal ferredoxin + 2 H+ + Oxygen <=> all-trans-3,4-Didehydroretinol + 2 Oxidized adrenal ferredoxin + 2 H2O (R11952, EC 1.14.19.53). Catalysed by all-trans-retinol 3,4-desaturase: CYP27C1 (140335378).
